AGORA2 Coprococcus catus GD 7: Alanine and aspartate metabolism
Organism: Coprococcus catus GD 7
9 reactions and 12 genes.

1. Alanine Racemase (ALAR), EC 5.1.1.1
   L-alanine ⇌ D-alanine  (cytosol)
   Genes: 717962.3.1755.peg

2. D-alanine--D-alanine ligase (EC 6.3.2.4) (ALAALA)
   2 D-alanine + ATP → ADP + D-Alanyl-D-alanine + H+ + phosphate  (cytosol)

3. N-Acetyl-L-Aspartate Amidohydrolase (NACASPAH), EC 3.5.1.15
   N-acetyl-L-aspartate(2-) + H2O → Acetate + L-aspartate  (cytosol)
   Genes: g.3102.peg.1493

4. Argininosuccinate Synthase (ARGSS), EC 6.3.4.5
   L-aspartate + ATP + L-citrulline → AMP + N(omega)-(L-Arginino)succinate + H+ + Diphosphate  (cytosol)
   Genes: 717962.3.2215_23.peg

5. Argininosuccinate Lyase (ARGSL), EC 4.3.2.1
   N(omega)-(L-Arginino)succinate ⇌ L-arginine + Fumarate  (cytosol)
   Genes: 717962.3.150_25.peg or 717962.3.3305_26.peg

6. asparagine synthetase (ASNS2), EC 6.3.1.1
   L-aspartate + ATP + Ammonium → AMP + L-asparagine + H+ + Diphosphate  (cytosol)
   Genes: 717962.3.2589.peg

7. L-Asparagine Amidohydrolase / Cyanoamino Acid Metabolism / Nitrogen Metabolism Ec:3.5.1.1 Ec:3.5.1.38 (r0127)
   L-asparagine + H2O → L-aspartate + Ammonium  (cytosol)
   Genes: 717962.3.1096_15.peg

8. L-aspartase (ASPT), EC 4.3.1.1
   L-aspartate → Fumarate + Ammonium  (cytosol)
   Genes: 717962.3.peg.530

9. Aspartate Transaminase (ASPTA), EC 2.6.1.1
   2-Oxoglutarate + L-aspartate ⇌ L-glutamate + Oxaloacetate  (cytosol)
   Genes: 717962.3.271.peg or 717962.3.3064.peg or 717962.3.587.peg or 717962.3.976.peg

Genes: 717962.3.1755.peg, 717962.3.150_25.peg, 717962.3.3305_26.peg, 717962.3.2215_23.peg, 717962.3.2589.peg, 717962.3.peg.530, 717962.3.271.peg, 717962.3.3064.peg, 717962.3.587.peg, 717962.3.976.peg, g.3102.peg.1493, 717962.3.1096_15.peg